Protein lipoylation via endogenous pathway in Flavimaricola marinus

Class: Protein modification. Proteins placed by automatic annotation (unreviewed entries).

Sub-pathway: protein N(6)-(lipoyl)lysine from octanoyl-[acyl-carrier-protein]
Step 1 of 2: lipoyl(octanoyl) transferase (EC 2.3.1.181). Genes: lipB (LOM8899_03361, A0A238LHH8)
  octanoyl-[ACP] + L-lysyl-[protein] = N(6)-octanoyl-L-lysyl-[protein] + holo-[ACP] + H(+) [RHEA:17665]
Step 2 of 2: lipoyl synthase (EC 2.8.1.8). Genes: lipA (LOM8899_01506, A0A238LCM8)
  [[Fe-S] cluster scaffold protein carrying a second [4Fe-4S](2+) cluster] + N(6)-octanoyl-L-lysyl-[protein] + 2 oxidized [2Fe-2S]-[ferredoxin] + 2 S-adenosyl-L-methionine + 4 H(+) = [[Fe-S] cluster scaffold protein] + N(6)-[(R)-dihydrolipoyl]-L-lysyl-[protein] + 4 Fe(3+) + 2 hydrogen sulfide + 2 5'-deoxyadenosine + 2 L-methionine + 2 reduced [2Fe-2S]-[ferredoxin] [RHEA:16585]
